MapMan bin: External stimuli response > salinity > SOS (Salt Overly Sensitive) signalling pathway > SOS3-SOS2 signalling > calcium-dependent SOS2 activator (SOS3)
Species: Hordeum vulgare
Database: MapMan bin assignment (PLAZA 5.0)
Identifier: 26.6.1.1.1
Parent bin: External stimuli response > salinity > SOS (Salt Overly Sensitive) signalling pathway > SOS3-SOS2 signalling

Genes assigned to this bin (2):
- Horvu_MOREX_1H01G408200
- Horvu_MOREX_1H01G523100
